Tetrahydrofolate interconversion in Roseateles saccharophilus

Class: One-carbon metabolism. Proteins placed by automatic annotation (unreviewed entries).

Member: glycine hydroxymethyltransferase (EC 2.1.2.1). Genes: glyA (EV671_101946, A0A4R3US58)
  (6R)-5,10-methylene-5,6,7,8-tetrahydrofolate + glycine + H2O = (6S)-5,6,7,8-tetrahydrofolate + L-serine [RHEA:15481]
Member: methylenetetrahydrofolate reductase (NADH) (EC 1.5.1.54); methylenetetrahydrofolate reductase [NAD(P)H] (EC 1.5.1.20). Genes: EV671_1012126 (A0A4R3V473)
  (6S)-5-methyl-5,6,7,8-tetrahydrofolate + NAD(+) = (6R)-5,10-methylene-5,6,7,8-tetrahydrofolate + NADH + H(+) [RHEA:19821]
Member: methylenetetrahydrofolate dehydrogenase (NADP(+)) (EC 1.5.1.5); methenyltetrahydrofolate cyclohydrolase (EC 3.5.4.9). Genes: folD (EV671_103244, A0A4R3UGC5)
  (6R)-5,10-methylene-5,6,7,8-tetrahydrofolate + NADP(+) = (6R)-5,10-methenyltetrahydrofolate + NADPH [RHEA:22812]
  (6R)-5,10-methenyltetrahydrofolate + H2O = (6R)-10-formyltetrahydrofolate + H(+) [RHEA:23700]
